Organism: Sequoiadendron giganteum
Source: MapMan bin assignment (PLAZA 5.0)

Genes assigned to this bin (2):
- SEGI_32648
- SEGI_36817

MapMan bin: RNA biosynthesis > transcriptional regulation > transcription factor (VOZ)
Identifier: 15.5.34
Parent bin: RNA biosynthesis > transcriptional regulation
